A KEGG organism pathway
Organism: Paracoccidioides lutzii Pb01 (Eukaryotes > Fungi > Ascomycetes > Eurotiomycetes)
Genes are placed on KEGG's reference pathway by orthology. The organism may not use every step.
Only part of this genome's gene assignments is listed here.

## Genes
- PAAG_04136: hypothetical protein [K02207; EC 2.3.2.23]
- PAAG_07339: S-phase kinase-associated protein 1A [K03094]
- PAAG_03932: hypothetical protein [K03178; EC 6.2.1.45]
- PAAG_00533: cullin-1 [K03347]
- PAAG_06001: negative regulator of mitosis [K03348]
- PAAG_01066 (PAAG_11201): anaphase-promoting complex subunit 2 [K03349]
- PAAG_07948: 20S cyclosome subunit (BimA/Nuc2/Cdc27) [K03350]
- PAAG_07190: F-box/WD repeat-containing protein 1A [K03362]
- PAAG_05438: WD repeat-containing protein slp1 [K03363]
- PAAG_07371: RING-box protein 1A [K03868; EC 2.3.2.32]
- PAAG_01472: ubiquitin-conjugating enzyme [K04554; EC 2.3.2.23]
- PAAG_04195: ubiquitin-conjugating enzyme [K04555; EC 2.3.2.23]
- PAAG_04901: ubiquitin-conjugating enzyme [K04649; EC 2.3.2.23]
- PAAG_08447: MIZ zinc finger protein [K04706; EC 2.3.2.-]
- PAAG_04977: ubiquitin-conjugating enzyme [K06688; EC 2.3.2.23]
- PAAG_05980: ubiquitin-conjugating enzyme [K06689; EC 2.3.2.23]
- PAAG_07080: ubiquitin [K08770]
- PAAG_06461: U-box domain-containing protein [K09561; EC 2.3.2.27]
- PAAG_00157: sulfur metabolite repression control protein [K10259]
- PAAG_06445: DNA excision repair protein ERCC-8 [K10570]
- PAAG_03454: ubiquitin-conjugating enzyme [K10575; EC 2.3.2.23]
- PAAG_01218: ubiquitin-conjugating enzyme [K10576; EC 2.3.2.23]
- PAAG_03389: NEDD8-conjugating enzyme Ubc12 [K10579; EC 2.3.2.34]
- PAAG_00204: ubiquitin-conjugating enzyme [K10580; EC 2.3.2.23]
- PAAG_02995: ubiquitin-conjugating enzyme [K10583; EC 2.3.2.23]
- PAAG_01700: hypothetical protein [K10585; EC 2.3.2.23]
- PAAG_00246: IQ and HECT domain-containing protein [K10589; EC 2.3.2.26]
- PAAG_08133: hypothetical protein [K10590; EC 2.3.2.26]
- PAAG_03135: E3 ubiquitin-protein ligase RSP5 [K10591; EC 2.3.2.26]
- PAAG_02632: E3 ubiquitin-protein ligase HUWE1 [K10592; EC 2.3.2.26]
- PAAG_07617 (PAAG_12433): hypothetical protein [K10597; EC 2.3.2.27]
- PAAG_02588: peptidyl-prolyl cis-trans isomerase cyp8 [K10598; EC 5.2.1.8]
- PAAG_02580: cell cycle control protein cwf8 [K10599; EC 2.3.2.27]
- PAAG_04773: RING finger protein [K10601; EC 2.3.2.27]
- PAAG_03979: DNA damage-binding protein 1 [K10610]
- PAAG_00488: DNA damage tolerance protein rad31 [K10684; EC 6.2.1.45]
- PAAG_05164: ubiquitin-activating enzyme [K10685; EC 6.2.1.45]
- PAAG_05733: NEDD8-activating enzyme E1 catalytic subunit [K10686; EC 6.2.1.64]
- PAAG_05736: hypothetical protein [K10688; EC 2.3.2.23, 2.3.2.25]

The pathway described above: Ubiquitin mediated proteolysis - Paracoccidioides lutzii Pb01
KEGG pathway pbl04120
Class: Genetic Information Processing > Folding, sorting and degradation
